# Starch and sucrose metabolism - Haemophilus parahaemolyticus
KEGG pathway hpaa00500
Organism: Haemophilus parahaemolyticus (Prokaryotes > Bacteria > other Gammaproteobacteria > Haemophilus)
The steps and any description are KEGG's general ones. This genome's genes are matched to them by orthology.
Class: Metabolism > Carbohydrate metabolism

## Glycogen biosynthesis, glucose-1P => glycogen/starch (module M00854, complete in this genome)
(1) D-Glucose 1-phosphate => UDP-glucose. UTP + D-Glucose 1-phosphate <=> Diphosphate + UDP-glucose (R00289, EC 2.7.7.9). Catalysed by UTP--glucose-1-phosphate uridylyltransferase: galU (E5Q53_01680).
(2) UDP-glucose => Amylose. Reaction R00292. No gene is listed for this step.
(3) From the substrate of step 1: D-Glucose 1-phosphate => ADP-glucose. ATP + D-Glucose 1-phosphate <=> Diphosphate + ADP-glucose (R00948, EC 2.7.7.27). Catalysed by glucose-1-phosphate adenylyltransferase: glgC (E5Q53_02825).
(4) ADP-glucose => Amylose. ADP-glucose + Amylose <=> ADP + Amylose (R02421, EC 2.4.1.21). Catalysed by starch synthase: glgA (E5Q53_02830).
(5) Amylose <=> Starch (R02110, EC 2.4.1.18). Catalysed by 1,4-alpha-glucan branching enzyme: glgB (E5Q53_02810).

## Further reactions
- Starch => D-Glucose 1-phosphate. Starch + Orthophosphate <=> Amylose + D-Glucose 1-phosphate (R02111, EC 2.4.1.1). Catalysed by glycogen phosphorylase: glgP (E5Q53_10165), E5Q53_02835; 4-alpha-glucanotransferase: malQ (E5Q53_08365); glycogen debranching enzyme: E5Q53_02820.
- D-Glucose 6-phosphate <=> D-Fructose 6-phosphate (R00771, EC 5.3.1.9). Catalysed by glucose-6-phosphate isomerase: E5Q53_03445.
- alpha,alpha-Trehalose => alpha,alpha'-Trehalose 6-phosphate. alpha,alpha-Trehalose + Protein N(pi)-phospho-L-histidine <=> alpha,alpha'-Trehalose 6-phosphate + Protein histidine (R02780, EC 2.7.1.201). Catalysed by sugar PTS system EIIA component: E5Q53_03515.
- Maltose => Maltose 6'-phosphate. Protein N(pi)-phospho-L-histidine + Maltose <=> Protein histidine + Maltose 6'-phosphate (R04111, EC 2.7.1.208). Catalysed by sugar PTS system EIIA component: E5Q53_03515; maltose PTS system EIICB or EIICBA component: E5Q53_10155.
- Maltose 6'-phosphate => Maltose. Maltose 6'-phosphate + H2O <=> Maltose + Orthophosphate (R10486, EC 3.1.3.90). Catalysed by maltose 6'-phosphate phosphatase: E5Q53_10160.
- Maltose => D-Glucose + Amylose. Amylose + n D-Glucose <=> n Maltose (R05196, EC 2.4.1.25). Catalysed by 4-alpha-glucanotransferase: malQ.
- Sucrose => D-Glucose + D-Fructose. Sucrose + H2O <=> D-Fructose + D-Glucose (R00801, EC 3.2.1.26). Catalysed by beta-fructofuranosidase: E5Q53_04630.
- D-Fructose => D-Fructose 6-phosphate. ATP + D-Fructose <=> ADP + D-Fructose 6-phosphate (R00760, EC 2.7.1.4). Catalysed by fructokinase: E5Q53_04635.
- Sucrose => Sucrose 6-phosphate. Sucrose + Protein N(pi)-phospho-L-histidine <=> Sucrose 6-phosphate + Protein histidine (R00811, EC 2.7.1.211). Catalysed by sucrose PTS system EIIBCA or EIIBC component: E5Q53_03700.
- Sucrose 6-phosphate => D-Fructose + D-Glucose 6-phosphate. Sucrose 6-phosphate + H2O <=> D-Fructose + D-Glucose 6-phosphate (R03921, EC 3.2.1.26). Catalysed by beta-fructofuranosidase: E5Q53_04630.

## Modules complete in this genome
- Glycogen biosynthesis, glucose-1P => glycogen/starch (M00854)
